EMBL GEMs Desulfarculus baarsii DSM 2075: Citric Acid Cycle
Organism: Desulfarculus baarsii DSM 2075
10 reactions and 11 genes.
The model file names no subsystems; reactions are grouped by the subsystem or pathway that their identifiers have in BiGG, VMH, KEGG or MetaCyc, so a group may be only a fragment of its pathway.

1. Oxoglutarate dehydrogenase (dihydrolipoamide S-succinyltransferase), EC 2.3.1.61
   Coenzyme A + S Succinyldihydrolipoamide → Succinyl-CoA + Dihydrolipoamide  (cytosol)
   Genes: WP_013259770.1

2. Succinyl-CoA synthetase (ADP-forming), EC 6.2.1.5
   ATP + Coenzyme A + Succinate ⇌ ADP + Phosphate + Succinyl-CoA  (cytosol)
   Genes: WP_013258006.1 and WP_013258007.1

3. Fumarase, EC 4.2.1.2
   Fumarate + H2O ⇌ L-Malate  (cytosol)
   Genes: WP_013257914.1 and WP_013257915.1

4. Malate dehydrogenase, EC 1.1.1.37
   L-Malate + Nicotinamide adenine dinucleotide ⇌ H+ + Nicotinamide adenine dinucleotide - reduced + Oxaloacetate  (cytosol)
   Genes: WP_013258187.1

5. Citrate synthase, EC 2.3.3.3
   Acetyl-CoA + H2O + Oxaloacetate → Citrate + Coenzyme A + H+  (cytosol)
   Genes: WP_013258312.1

6. Aconitase, EC 4.2.1.3
   Citrate ⇌ Isocitrate  (cytosol)
   Genes: WP_013258997.1

7. Aconitase (half-reaction B, Isocitrate hydro-lyase), EC 4.2.1.3
   Cis-Aconitate + H2O ⇌ Isocitrate  (cytosol)
   Genes: WP_013258997.1

8. Isocitrate dehydrogenase (NADP), EC 1.1.1.42
   Isocitrate + Nicotinamide adenine dinucleotide phosphate ⇌ 2-Oxoglutarate + CO2 + Nicotinamide adenine dinucleotide phosphate - reduced  (cytosol)
   Genes: WP_013258096.1

9. Ferredoxin oxidoreductase
   2-Oxoglutarate + Coenzyme A + Ferredoxin (oxidized form 4:2) → CO2 + H+ + Succinyl-CoA + Ferredoxin (reduced form 4:2)  (cytosol)
   Genes: WP_013257859.1 and WP_013257860.1

10. Aconitase (half-reaction A, Citrate hydro-lyase), EC 4.2.1.3
   Citrate ⇌ Cis-Aconitate + H2O  (cytosol)
   Genes: WP_013258997.1